Malonyl-CoA biosynthesis in Pelusios castaneus

Class: Lipid metabolism. Proteins placed by automatic annotation (unreviewed entries).

Other members. Genes: ENSPCEG00000010476.1 (A0A8C8RZX7), ENSPCEG00000013308.1 (A0A8C8SAY8)
